# Pyrimidine metabolism - Papilio polytes (common Mormon)
KEGG pathway ppot00240
Organism: Papilio polytes (common Mormon) (Eukaryotes > Animals > Insects > Lepidoptera)
Derived from the reference map by orthology, which does not show that the pathway is active here.
Class: Metabolism > Nucleotide metabolism

Pyrimidine degradation, uracil => beta-alanine, thymine => 3-aminoisobutanoate (module M00046, complete in this genome):
(1) Uracil <=> 5,6-Dihydrouracil. 5,6-Dihydrouracil + NADP+ <=> Uracil + NADPH + H+ (R00978, EC 1.3.1.2). Catalysed by dihydropyrimidine dehydrogenase (NADP+): su(r) (106107272).
(2) 5,6-Dihydrouracil <=> 3-Ureidopropionate. 5,6-Dihydrouracil + H2O <=> 3-Ureidopropionate (R02269, EC 3.5.2.2). Catalysed by dihydropyrimidinase: CRMP (106111450).
(3) 3-Ureidopropionate => beta-Alanine. 3-Ureidopropionate + H2O <=> beta-Alanine + CO2 + Ammonia (R00905, EC 3.5.1.6). Catalysed by beta-ureidopropionase: 106104824.
(4) New starting compound: Thymine <=> (R)-5,6-Dihydrothymine. (R)-5,6-Dihydrothymine + NADP+ <=> Thymine + NADPH + H+ (R01415, EC 1.3.1.2). Catalysed by dihydropyrimidine dehydrogenase (NADP+): su(r).
(5) (R)-5,6-Dihydrothymine <=> (R)-3-Ureidoisobutyrate. (R)-5,6-Dihydrothymine + H2O <=> (R)-3-Ureidoisobutyrate (R03055, EC 3.5.2.2). Catalysed by dihydropyrimidinase: CRMP.
(6) (R)-3-Ureidoisobutyrate => (R)-3-Amino-2-methylpropanoate. (R)-3-Ureidoisobutyrate + H2O <=> (R)-3-Amino-2-methylpropanoate + CO2 + Ammonia (R04666, EC 3.5.1.6). Catalysed by beta-ureidopropionase: 106104824.

Pyrimidine deoxyribonucleotide biosynthesis, UDP => dTTP (module M00938, complete in this genome):
(1) UDP => dUDP. dUDP + Thioredoxin disulfide + H2O <=> Thioredoxin + UDP (R02018, EC 1.17.4.1). Catalysed by ribonucleoside-diphosphate reductase subunit M1: RnrL (106106665); ribonucleoside-diphosphate reductase subunit M2: RnrS (106111961).
(2) dUDP <=> dUTP. ATP + dUDP <=> ADP + dUTP (R02331, EC 2.7.4.6). Catalysed by nucleoside-diphosphate kinase: nmdyn-D7 (106100466), 106100577, nmdyn-D6 (106105273), awd (106107956); adenylate/nucleoside-diphosphate kinase: 106109261.
(3) dUTP => dUMP. dUTP + H2O <=> dUMP + Diphosphate (R02100, EC 3.6.1.23). Catalysed by dUTP diphosphatase: dUTPase (106104173).
(4) dUMP => dTMP. dUMP + 5,10-Methylenetetrahydrofolate <=> Dihydrofolate + dTMP (R02101, EC 2.1.1.45). Catalysed by thymidylate synthase: Tyms (106100721).
(5) dTMP => dTDP. ATP + dTMP <=> ADP + dTDP (R02094, EC 2.7.4.9). Catalysed by dTMP kinase: 106107385.
(6) dTDP <=> dTTP. ATP + dTDP <=> ADP + dTTP (R02093, EC 2.7.4.6). Catalysed by nucleoside-diphosphate kinase: nmdyn-D7, 106100577, nmdyn-D6, awd; adenylate/nucleoside-diphosphate kinase: 106109261.

Pyrimidine ribonucleotide biosynthesis, UMP => UDP/UTP,CDP/CTP (module M00052, complete in this genome):
(1) UMP <=> UDP. ATP + UMP <=> ADP + UDP (R00158, EC 2.7.4.14). Catalysed by UMP-CMP kinase: Dak1 (106102149).
(2) UDP <=> UTP. ATP + UDP <=> ADP + UTP (R00156, EC 2.7.4.6). Catalysed by nucleoside-diphosphate kinase: nmdyn-D7, 106100577, nmdyn-D6, awd; adenylate/nucleoside-diphosphate kinase: 106109261.
(3) UTP => CTP. ATP + UTP + Ammonia <=> ADP + Orthophosphate + CTP (R00571, EC 6.3.4.2). Catalysed by CTP synthase: Ctps (106103732). Alternatively: ATP + UTP + L-Glutamine + H2O <=> ADP + Orthophosphate + CTP + L-Glutamate (R00573, EC 6.3.4.2). Catalysed by CTP synthase: Ctps.
(4) CTP <=> CDP. ATP + CDP <=> ADP + CTP (R00570, EC 2.7.4.6). Catalysed by nucleoside-diphosphate kinase: nmdyn-D7, 106100577, nmdyn-D6, awd; adenylate/nucleoside-diphosphate kinase: 106109261.

Deoxyribonucleotide biosynthesis, ADP/GDP/CDP/UDP => dATP/dGTP/dCTP/dUTP (module M00053, complete in this genome):
(1) ADP => dADP. dADP + Thioredoxin disulfide + H2O <=> Thioredoxin + ADP (R02017, EC 1.17.4.1). Catalysed by ribonucleoside-diphosphate reductase subunit M1: RnrL; ribonucleoside-diphosphate reductase subunit M2: RnrS.
(2) dADP => dATP. ATP + dADP <=> ADP + dATP (R01137, EC 2.7.4.6). Catalysed by nucleoside-diphosphate kinase: nmdyn-D7, 106100577, nmdyn-D6, awd; adenylate/nucleoside-diphosphate kinase: 106109261.
(3) New starting compound: GDP => dGDP. dGDP + Thioredoxin disulfide + H2O <=> GDP + Thioredoxin (R02019, EC 1.17.4.1). Catalysed by ribonucleoside-diphosphate reductase subunit M1: RnrL; ribonucleoside-diphosphate reductase subunit M2: RnrS.
(4) dGDP => dGTP. ATP + dGDP <=> ADP + dGTP (R01857, EC 2.7.4.6). Catalysed by nucleoside-diphosphate kinase: nmdyn-D7, 106100577, nmdyn-D6, awd; adenylate/nucleoside-diphosphate kinase: 106109261.
(5) New starting compound: CDP => dCDP. dCDP + Thioredoxin disulfide + H2O <=> Thioredoxin + CDP (R02024, EC 1.17.4.1). Catalysed by ribonucleoside-diphosphate reductase subunit M1: RnrL; ribonucleoside-diphosphate reductase subunit M2: RnrS.
(6) dCDP <=> dCTP. ATP + dCDP <=> ADP + dCTP (R02326, EC 2.7.4.6). Catalysed by nucleoside-diphosphate kinase: nmdyn-D7, 106100577, nmdyn-D6, awd; adenylate/nucleoside-diphosphate kinase: 106109261.
(7) New starting compound: UDP => dUDP. Reaction R02018 (RnrL, RnrS), as in step 1 of module M00938.
(8) dUDP <=> dUTP. Reaction R02331 (nmdyn-D7, 106100577, nmdyn-D6, awd, 106109261), as in step 2 of module M00938.

De novo pyrimidine biosynthesis, glutamine (+ PRPP) => UMP (module M00051, partly present):
(1) L-Glutamine => Carbamoyl phosphate. 2 ATP + L-Glutamine + HCO3- + H2O <=> 2 ADP + Orthophosphate + L-Glutamate + Carbamoyl phosphate (R00575, EC 6.3.5.5). Catalysed by carbamoyl-phosphate synthase / aspartate carbamoyltransferase / dihydroorotase: rudimentary (106109245).
(2) Carbamoyl phosphate => N-Carbamoyl-L-aspartate. Carbamoyl phosphate + L-Aspartate <=> Orthophosphate + N-Carbamoyl-L-aspartate (R01397, EC 2.1.3.2). Catalysed by carbamoyl-phosphate synthase / aspartate carbamoyltransferase / dihydroorotase: rudimentary.
(3) N-Carbamoyl-L-aspartate <=> (S)-Dihydroorotate. (S)-Dihydroorotate + H2O <=> N-Carbamoyl-L-aspartate (R01993, EC 3.5.2.3). Catalysed by carbamoyl-phosphate synthase / aspartate carbamoyltransferase / dihydroorotase: rudimentary.
(4) (S)-Dihydroorotate <=> Orotate. (S)-Dihydroorotate + Quinone <=> Orotate + Hydroquinone (R01868, EC 1.3.5.2). Catalysed by dihydroorotate dehydrogenase: Dhod (106103019).
(5) Orotate + 5-Phospho-alpha-D-ribose 1-diphosphate <=> Orotidine 5'-phosphate. Orotidine 5'-phosphate + Diphosphate <=> Orotate + 5-Phospho-alpha-D-ribose 1-diphosphate (R01870, EC 2.4.2.10). Catalysed by uridine monophosphate synthetase: r-l (106107160).
(6) Orotidine 5'-phosphate => UMP. Orotidine 5'-phosphate <=> UMP + CO2 (R00965, EC 4.1.1.23). Catalysed by uridine monophosphate synthetase: r-l.

Further reactions:
UMP => Uridine. UMP + H2O <=> Uridine + Orthophosphate (R00963, EC 3.1.3.5). Catalysed by 5'-nucleotidase: 106102830, Nt5b (106103018).
Uridine => UMP. ATP + Uridine <=> ADP + UMP (R00964, EC 2.7.1.48). Catalysed by uridine kinase: l(2)k01209 (106101672), Uck (106108124).
Uracil <=> Pseudouridine 5'-phosphate. Uracil + D-Ribose 5-phosphate <=> Pseudouridine 5'-phosphate + H2O (R01055, EC 4.2.1.70). Catalysed by pseudouridylate synthase / pseudouridine kinase: 106107941.
Uridine => UMP. UTP + Uridine <=> UDP + UMP (R00967). Catalysed by uridine kinase: l(2)k01209, Uck.
Uridine => UMP. GTP + Uridine <=> GDP + UMP (R00968, EC 2.7.1.48). Catalysed by uridine kinase: l(2)k01209, Uck.
Uridine => UMP. ITP + Uridine <=> IDP + UMP (R00970). Catalysed by uridine kinase: l(2)k01209, Uck.
Uridine <=> Uracil. Uridine + Orthophosphate <=> Uracil + alpha-D-Ribose 1-phosphate (R01876, EC 2.4.2.3). Catalysed by uridine phosphorylase: 106102047, 106110544.
Uridine => UMP. dGTP + Uridine <=> dGDP + UMP (R01880). Catalysed by uridine kinase: l(2)k01209, Uck.
Uridine => UMP. dTTP + Uridine <=> dTDP + UMP (R02097). Catalysed by uridine kinase: l(2)k01209, Uck.
Uridine => UMP. dCTP + Uridine <=> dCDP + UMP (R02327). Catalysed by uridine kinase: l(2)k01209, Uck.
Uridine => UMP. dUTP + Uridine <=> dUDP + UMP (R02332). Catalysed by uridine kinase: l(2)k01209, Uck.
UDP => UMP. UDP + H2O <=> UMP + Orthophosphate (R00155, EC 3.6.1.6). Catalysed by soluble calcium-activated nucleotidase 1: 106107309.
dUMP => dUDP. ATP + dUMP <=> ADP + dUDP (R02098, EC 2.7.4.9). Catalysed by dTMP kinase: 106107385.
dUMP => Deoxyuridine. dUMP + H2O <=> Deoxyuridine + Orthophosphate (R02102, EC 3.1.3.5, 3.1.3.89). Catalysed by 5'-nucleotidase: 106102830, Nt5b; 5'-deoxynucleotidase: 106100656.
Deoxyuridine => dUMP. ATP + Deoxyuridine <=> ADP + dUMP (R02099, EC 2.7.1.145). Catalysed by deoxynucleoside kinase: 106109692, 106111772.
Deoxyuridine <=> Uracil. Deoxyuridine + Orthophosphate <=> Uracil + 2-Deoxy-D-ribose 1-phosphate (R02484, EC 2.4.2.3). Catalysed by uridine phosphorylase: 106102047, 106110544.
dTMP => Thymidine. dTMP + H2O <=> Thymidine + Orthophosphate (R01569, EC 3.1.3.5, 3.1.3.89). Catalysed by 5'-nucleotidase: 106102830, Nt5b; 5'-deoxynucleotidase: 106100656.
Thymidine => dTMP. ATP + Thymidine <=> ADP + dTMP (R01567, EC 2.7.1.145). Catalysed by deoxynucleoside kinase: 106109692, 106111772.
Cytidine => CMP. ATP + Cytidine <=> ADP + CMP (R00513, EC 2.7.1.48). Catalysed by uridine kinase: l(2)k01209, Uck.
CMP => Cytidine. CMP + H2O <=> Cytidine + Orthophosphate (R00511, EC 3.1.3.5, 3.1.3.91). Catalysed by 5'-nucleotidase: 106102830, Nt5b; 7-methylguanosine nucleotidase: cN-IIIB (106105011).
Cytidine => CMP. UTP + Cytidine <=> UDP + CMP (R00516). Catalysed by uridine kinase: l(2)k01209, Uck.
CMP <=> CDP. ATP + CMP <=> ADP + CDP (R00512, EC 2.7.4.14). Catalysed by UMP-CMP kinase: Dak1.
dCMP => dUMP. dCMP + H2O <=> dUMP + Ammonia (R01663, EC 3.5.4.12). Catalysed by dCMP deaminase: 106105458.
dCMP => Deoxycytidine. dCMP + H2O <=> Deoxycytidine + Orthophosphate (R01664, EC 3.1.3.5, 3.1.3.89). Catalysed by 5'-nucleotidase: 106102830, Nt5b; 5'-deoxynucleotidase: 106100656.
Deoxycytidine => dCMP. ATP + Deoxycytidine <=> ADP + dCMP (R01666, EC 2.7.1.145). Catalysed by deoxynucleoside kinase: 106109692, 106111772.
dCMP <=> dCDP. ATP + dCMP <=> ADP + dCDP (R01665, EC 2.7.4.14). Catalysed by UMP-CMP kinase: Dak1.
2'-Deoxy-5-hydroxymethylcytidine-5'-diphosphate => 2'-Deoxy-5-hydroxymethylcytidine-5'-triphosphate. 2'-Deoxy-5-hydroxymethylcytidine-5'-diphosphate + ATP <=> 2'-Deoxy-5-hydroxymethylcytidine-5'-triphosphate + ADP (R00139, EC 2.7.4.6). Catalysed by nucleoside-diphosphate kinase: nmdyn-D7, 106100577, nmdyn-D6, awd.
Deoxycytidine => Deoxyuridine. Deoxycytidine + H2O <=> Deoxyuridine + Ammonia (R02485, EC 3.5.4.5). Catalysed by cytidine deaminase: 106110849.
Cytidine => CMP. GTP + Cytidine <=> GDP + CMP (R00517, EC 2.7.1.48). Catalysed by uridine kinase: l(2)k01209, Uck.
Cytidine => CMP. dATP + Cytidine <=> dADP + CMP (R01548). Catalysed by uridine kinase: l(2)k01209, Uck.
Cytidine => Uridine. Cytidine + H2O <=> Uridine + Ammonia (R01878, EC 3.5.4.5). Catalysed by cytidine deaminase: 106110849.
Cytidine => CMP. dGTP + Cytidine <=> dGDP + CMP (R02091). Catalysed by uridine kinase: l(2)k01209, Uck.
Cytidine => CMP. dCTP + Cytidine <=> dCDP + CMP (R02371). Catalysed by uridine kinase: l(2)k01209, Uck.
Cytidine => CMP. dUTP + Cytidine <=> dUDP + CMP (R02372). Catalysed by uridine kinase: l(2)k01209, Uck.
P1,P4-Bis(5'-uridyl) tetraphosphate => UTP. P1,P4-Bis(5'-uridyl) tetraphosphate + H2O <=> UTP + UMP (R00969, EC 3.6.1.17). Catalysed by bis(5'-nucleosidyl)-tetraphosphatase: Apf (106102441).
Pseudouridine => Pseudouridine 5'-phosphate. ATP + Pseudouridine <=> ADP + Pseudouridine 5'-phosphate (R03315, EC 2.7.1.83). Catalysed by pseudouridylate synthase / pseudouridine kinase: 106107941.

Modules complete in this genome:
Pyrimidine degradation, uracil => beta-alanine, thymine => 3-aminoisobutanoate (M00046)
Pyrimidine ribonucleotide biosynthesis, UMP => UDP/UTP,CDP/CTP (M00052)
Deoxyribonucleotide biosynthesis, ADP/GDP/CDP/UDP => dATP/dGTP/dCTP/dUTP (M00053)
Pyrimidine deoxyribonucleotide biosynthesis, UDP => dTTP (M00938)
